A KEGG organism pathway
Organism: Flavobacterium cyclinae (Prokaryotes > Bacteria > Bacteroidota > Flavobacterium)
Derived from the reference map by orthology, which does not show that the pathway is active here.

Reactions:
- UDP-glucose <=> UDP-glucuronate. UDP-glucose + H2O + 2 NAD+ <=> UDP-glucuronate + 2 NADH + 2 H+ (R00286, EC 1.1.1.22). Catalysed by UDPglucose 6-dehydrogenase: LOS86_11410.
- D-Ribulose 5-phosphate <=> D-Xylulose 5-phosphate (R01529, EC 5.1.3.1). Catalysed by ribulose-phosphate 3-epimerase: rpe (LOS86_02750).

The pathway described above: Pentose and glucuronate interconversions - Flavobacterium cyclinae
KEGG pathway fcc00040
Class: Metabolism > Carbohydrate metabolism
